LOC104800122 targets (part 2 of 2)
Tarenaya hassleriana, PlantRegMap

Product: transcription factor IIIA
Method: promoter motif matches that lie in conserved elements or pass the FunTFBS conservation filter

Targets with a motif in a conserved element, continued:
LOC104808254, LOC104808148, LOC104826985, LOC104802403, LOC104816288, LOC104811874, LOC104801740, LOC104818793, LOC104806785, LOC104807311, LOC104821777, LOC104798747, LOC104825067, LOC104822897, LOC104814968, LOC104809399, LOC104812038, LOC104810376, LOC104819692, LOC104821975, LOC104816933, LOC104813312, LOC104810830, LOC104804784, LOC104802783,
LOC104822691, LOC104822493, LOC104799183, LOC104812681, LOC104798884, LOC104800621, LOC104802818, LOC104809297, LOC104808790, LOC104822724, LOC104814335, LOC104810810, LOC104811445, LOC104824798, LOC104823316, LOC104819858, LOC104802112, LOC104814560, LOC104808234, LOC104813672, LOC104819712, LOC104815679, LOC104799904, LOC104806482, LOC104798441,
LOC104818948, LOC104826538, LOC104802469, LOC104811854, LOC104812496, LOC104807172, LOC104798518, LOC104806258, LOC104804306, LOC104814980, LOC104807393, LOC104823640, LOC104814958, LOC104803576, LOC104811772, LOC104809941, LOC104800260, LOC104802595, LOC104819756, LOC104807064, LOC104803721, LOC104803084, LOC104813434, LOC104807192, LOC104818096,
LOC104824605, LOC104818746, LOC104824976, LOC104799149, LOC104806470, LOC104812807, LOC104819738, LOC104814262, LOC104810181, LOC104811627, LOC104819930, LOC104815223, LOC104801110, LOC104824239, LOC104823455, LOC104799807, LOC104801189, LOC104809962, LOC104804920, LOC104814783, LOC104814339, LOC104817050, LOC104826906, LOC104813138, LOC104801019,
LOC104823306, LOC104804250, LOC104814638, LOC104816414, LOC104814507, LOC104805226, LOC104827633, LOC104806462, LOC104810398, LOC104825138, LOC104826961, LOC104811513, LOC104820269, LOC104813567, LOC104818312, LOC104821864, LOC104811846, LOC104824140, LOC104816355, LOC104803669, LOC104818057, LOC104824240, LOC104808535, LOC104821314, LOC104799828,
LOC104814578, LOC104805345, LOC104798400, LOC104812802, LOC104826954, LOC104801102, LOC104825379, LOC104801674, LOC104824421, LOC104809843, LOC104803877, LOC104827068, LOC104799233, LOC104817296, LOC104825617, LOC104824668, LOC104804352, LOC104820009, LOC104815506, LOC104800040, LOC104809773, LOC104820993, LOC104806516, LOC104822246, LOC104811493,
LOC104810383, LOC104819425, LOC104806522, LOC104816677, LOC104801363, LOC104820713, LOC104827024, LOC104826164, LOC104812693, LOC104814363, LOC104819833, LOC104799424, LOC104825106, LOC104816299, LOC104825031, LOC104807390, LOC104818814, LOC104798619, LOC104807202, LOC104819795, LOC104805777, LOC104818852, LOC104801565, LOC104802064, LOC104814352,
LOC104827722, LOC104814372, LOC104826205, LOC104823986, LOC104822845, LOC104824121, LOC104816453, LOC104806444, LOC104807141, LOC104820847, LOC104806997, LOC104813291, LOC104820927, LOC104822796, LOC104806846, LOC104806579, LOC104803103, LOC104825624, LOC104817681, LOC104820327, LOC104826234, LOC104800442, LOC104826589, LOC104827756, LOC104808312,
LOC104805953, LOC104821246, LOC104804227, LOC104821118, LOC104815109, LOC104819686, LOC104809975, LOC104811692, LOC104806203, LOC104819137, LOC104799540, LOC104802071, LOC104817173, LOC104817188, LOC104822571, LOC104823219, LOC104805909, LOC104821017, LOC104798945, LOC104799848, LOC104815028, LOC104800097, LOC104798411, LOC104821952, LOC104817752,
LOC104807491, LOC104816811, LOC104802096, LOC104803983, LOC104800836, LOC104815527, LOC104804234, LOC104801966, LOC104803607, LOC104819177, LOC104817606, LOC104821793, LOC104818952, LOC104811932, LOC104807647, LOC104816376, LOC104818054, LOC104822735, LOC104815316, LOC104808287, LOC104801252, LOC104814636, LOC104798377, LOC104801380, LOC104808711,
LOC104825086, LOC104805125, LOC104807157, LOC104811838, LOC104824094, LOC104818341, LOC104812958, LOC104805519, LOC104819806, LOC104802685, LOC104801975, LOC104800958, LOC104822310, LOC104808262, LOC104808625, LOC104822015, LOC104811675, LOC104806959, LOC104819097, LOC104811096, LOC104813815, LOC104803323, LOC104799787, LOC104802288, LOC104808560,
LOC104811948, LOC104805102, LOC104804321, LOC104817383, LOC104820775, LOC104800193, LOC104819863, LOC104806769, LOC104821990, LOC104804215, LOC104824274, LOC104816954, LOC104798388, LOC104810284, LOC104808139, LOC104799451, LOC104806849, LOC104824835, LOC104798864, LOC104802641, LOC104801942, LOC104819757, LOC104798833, LOC104814511, LOC104799901,
LOC104819880, LOC104800304, LOC104800089, LOC104799526, LOC104804367, LOC104824451, LOC104827096, LOC104811857, LOC104820972, LOC104825718, LOC104799003, LOC104813984, LOC104816300, LOC104801691, LOC104814541, LOC104817719, LOC104806233, LOC104821350, LOC104804753, LOC104822800, LOC104817259, LOC104815452, LOC104824486, LOC104818044, LOC104824620,
LOC104821349, LOC104819800, LOC104816734, LOC104809296, LOC104804235, LOC104811686, LOC104808325, LOC104805145, LOC104802973, LOC104812462, LOC104821343, LOC104804648, LOC104801011, LOC104802422, LOC104816195, LOC104813513, LOC104805666, LOC104810934, LOC104813690, LOC104811833, LOC104798563, LOC104820270, LOC104801520, LOC104811964, LOC104825535,
LOC104811173, LOC104824029, LOC104805320, LOC104819772, LOC104799774, LOC104820292, LOC104824184, LOC104804077, LOC104824888, LOC104807277, LOC104817939, LOC104804756, LOC104822844, LOC104826108, LOC104823731, LOC104826115, LOC104802669, LOC104827235, LOC104822365, LOC104804186, LOC104807317, LOC104824139, LOC104806600, LOC104803459, LOC104822522,
LOC104813393, LOC104816408, LOC104813571, LOC104825293, LOC104813108, LOC104818379, LOC104814611, LOC104806415, LOC104819700, LOC104804624, LOC104819782, LOC104825498, LOC104821958, LOC104819001, LOC104817051, TRNAA-CGC, LOC104824232, LOC104813444, LOC104813004, LOC104824345, LOC104798993, LOC104812345, LOC104801239, LOC104814357, LOC104807476,
LOC104805051, LOC104806645, LOC104802450, LOC104818737, LOC104806724, LOC104802483, LOC104814658, LOC104811668, LOC104809056, LOC104809043, LOC104810557, LOC104818446, LOC104808868, LOC104804992, LOC104809203, LOC104813357, LOC104812223, LOC104802115, LOC104810259, LOC104800386, LOC104820702, LOC104822626, LOC104820877, LOC104810612, LOC104815062,
LOC104802500, LOC104807803, LOC104817236, LOC104810298, LOC104800940, LOC104807757, LOC104806538, LOC104807025, LOC104826429, LOC104801404, LOC104815476, LOC104804327, LOC104811967, LOC104813282, LOC104819182, LOC104812885, LOC104803391, LOC104806699, LOC104825181, LOC104818680, LOC104826459, LOC104812453, LOC104813550, LOC104807501, LOC104822455,
LOC104820829, LOC104820498, LOC104807679, LOC104803872, LOC104800766, LOC104819662, LOC104825321, LOC104816820, LOC104812391, LOC104814229, LOC104815645, LOC104816072, LOC104815813, LOC104801343, LOC104800922, LOC104810410, LOC104823858, LOC104813401, LOC104824262, LOC104815884, LOC104809971, LOC104814693, LOC104806697, LOC104817143, LOC104819206,
LOC104819280, LOC104816203, LOC104818114, LOC104822007, LOC104816573, LOC104814655, LOC104812888, LOC104807691, LOC104815735, LOC104817330, LOC104820500, LOC104804561, LOC104826597, LOC104814974, LOC104819317, LOC104816306, LOC104823926, LOC104824870, LOC104819471, LOC104808333, LOC104798332, LOC104826106, LOC104826159, LOC104799569, LOC104809963,
LOC104803485, LOC104815906, LOC104824128, LOC104807471, LOC104802567, LOC104815033, LOC104819640, LOC104819208, LOC104824102, LOC104824055, LOC104819620, LOC104822546, LOC104810861, LOC104802988, LOC104823506, LOC104798426, LOC104815211, LOC104821261, LOC104817472, LOC104808074, LOC104823095, LOC104826823, LOC104802077, LOC104826257, LOC104826226,
LOC104812382, LOC104820926, LOC104800280, LOC104810119, LOC104812415, TRNAV-UAC, LOC104805157, LOC104809670, LOC104801976, LOC104821654, LOC104808096, LOC104803526, LOC104798726, LOC104810231, LOC104809398, LOC104824406, LOC104807477, LOC104800575, LOC104824894, LOC104818505, LOC104826330, LOC104809959, LOC104826710, LOC104800115, LOC104821027,
LOC104819685, LOC104822801, LOC104801244, LOC104799191, LOC104815919, LOC104811747, LOC104807130, LOC104821460, LOC104804871, LOC104821038, LOC104815171, LOC104827698, LOC104802043, LOC104827227, TRNAL-CAA, LOC104818637, LOC104818433, LOC104809173, LOC104809514, LOC104819914, LOC104805127, LOC104806479, LOC104804612, LOC104803272, LOC104803522,
LOC104812366, LOC104802829, LOC104802943, LOC104820324, LOC104823397, LOC104820965, LOC104817926, LOC104807895, LOC104824123, LOC104824377, LOC104807109, LOC104802809, LOC104826280, LOC104815872, LOC104825222, LOC104805819, LOC104806754, LOC104826588, LOC104802856, LOC104827408, LOC104826633, LOC104813068, LOC104820526, LOC104826227, LOC104805114,
LOC104826661, LOC104801473, LOC104805284, LOC104824807, LOC104826078, LOC104820386, LOC104803613, LOC104826995, LOC104817626, LOC104810303, LOC104805050, LOC104824277, LOC104824159, LOC104817492, LOC104819138, LOC104805951, LOC104808490, LOC104805045, LOC104820611, LOC104819302, LOC104816377, LOC104811871, LOC104808815, LOC104807059, LOC104813404,
LOC104804698, LOC104798952, LOC104822048, LOC104804875, LOC104812748, LOC104801584, LOC104824273, LOC104809875, LOC104811873, LOC104815462, LOC104802487, LOC104809739, LOC104799214, LOC104817639, LOC104809910, LOC104815802, LOC104798558, LOC104812737, LOC104805413, LOC104809942, LOC104815289, LOC104799736, LOC104800120, LOC104822816, LOC104799948,
LOC104810406, LOC104812718, LOC104799989, LOC104805700, LOC104810321, LOC104824436, LOC104818013, LOC104820762, TRNAQ-CUG, LOC104817345, LOC104823426, LOC104822187, LOC104808691, LOC104816358, LOC104825614, LOC104802766, LOC104826450, LOC104804662, LOC104814088, LOC104804499, LOC104804033, LOC104805103, LOC104816532, LOC104801114, LOC104799254,
LOC104804261, LOC104816168, LOC104826201, LOC104811691, LOC104818186, LOC104801350, LOC104807448, LOC104825598, LOC104815351, LOC104810093, LOC104811611, LOC104819255, LOC104826955, LOC104820396, LOC104813349, LOC104820281, LOC104801150, LOC104813669, LOC104802779, LOC104812574, LOC104800342, LOC104823513, LOC104821102, LOC104802506, LOC104814719,
LOC104826210, LOC104806657, LOC104827232, LOC104819817, LOC104823547, LOC104803238, LOC104808190, LOC104806655, LOC104825571, LOC104802379, LOC104816454, LOC104808761, LOC104800185, LOC104808428, LOC104813619, LOC104800998, LOC104827042, LOC104827236, LOC104802784, LOC104818201, LOC104818740, LOC104801456, LOC104814365, LOC104826596, LOC104802916,
LOC104827288, LOC104827011, LOC104817734, LOC104823075, LOC104815491, LOC104807672, LOC104807341, LOC104805860, LOC104819253, LOC104824052, LOC104822433, LOC104817907, LOC104815678, LOC104802249, LOC104813700, LOC104800112, LOC104812886, LOC104807750, LOC104816265, LOC104801977, LOC104807457, LOC104800311, LOC104808350, LOC104806062, LOC104825729,
LOC104809626, LOC104810121, LOC104810472, LOC104813806, LOC104804167, LOC104805099, LOC104819509, LOC104801238, LOC104822400, LOC104809457, LOC104809692, LOC104813986, LOC104816000, LOC104804347, LOC104824466, LOC104812848, LOC104822814, LOC104819565, LOC104813781, LOC104823893, LOC104811784, LOC104803713, LOC104811516, LOC104820442, LOC104825645,
LOC104815457, LOC104811226, LOC104819624, LOC104821750, LOC104798857, LOC104798953, LOC104826879, LOC104805425, TRNAK-UUU, LOC104819874, LOC104818055, LOC104819681, LOC104805100, LOC104826946, LOC104820908, LOC104826150, LOC104821822, LOC104804081, LOC104799153, LOC104804079, LOC104821878, LOC104809443, LOC104827166, LOC104799630, LOC104804242,
LOC104803512, LOC104809504, LOC104816305, LOC104812963, LOC104802065, LOC104812278, LOC104807845, LOC104825891, LOC104813361, LOC104821561, TRNAR-CCU, LOC104819917, LOC104819168, LOC104798790, LOC104807712, LOC104800775, LOC104808725, TRNAS-UGA, LOC104809616, LOC104798513, LOC104813577, LOC104808078, LOC104825223, LOC104808173, LOC104822512,
LOC104819687, LOC104800537, LOC104798565, LOC104823814, LOC104800850, LOC104811718, LOC104804433, LOC104802853, LOC104817316, LOC104817855, LOC104827053, LOC104801099, LOC104805675, LOC104803635, LOC104805805, LOC104820143, LOC104824948, LOC104802212, LOC104811909, LOC104821595, LOC104800256, LOC104809918, LOC104815732, LOC104811930, LOC104802842,
LOC104802761, LOC104823475, LOC104812873, LOC104826230, LOC104798553, LOC104803863, LOC104826484, LOC104811865, LOC104816035, LOC104807968, LOC104808905, LOC104807300, LOC104804225, LOC104824771, LOC104801195, LOC104808117, LOC104814090, LOC104813410, LOC104804908, LOC104806583, LOC104807407, LOC104824329, LOC104820117, LOC104799835, LOC104814838,
LOC104826989, LOC104818647, LOC104804046, LOC104806675, LOC104818788, LOC104810987, LOC104805325, LOC104798974, LOC104811022, LOC104814820, LOC104820130, LOC104822674, LOC104822564, LOC104825651, LOC104804140, LOC104802397, LOC104810483, LOC104809308, LOC104821964, LOC104812696, LOC104801780, LOC104804266, LOC104816880, LOC104809324, LOC104812830,
LOC104800972, LOC104802074, LOC104818112, LOC104806728, LOC104805206, LOC104813969, LOC104807033, LOC104806235, LOC104817313, LOC104802256, LOC104818449, LOC104809366, LOC104801531, LOC104805240, LOC104810529, LOC104819590, LOC104800677, LOC104818820, LOC104815144, LOC104825275, LOC104821574, LOC104812263, LOC104818192, LOC104803581, LOC104819049,
LOC104800504, LOC104808742, LOC104811822, LOC104798770, LOC104818174, LOC104803109, LOC104811654, LOC104827599, LOC104806065, LOC104826876, LOC104802285, LOC104814830, LOC104808834, LOC104827368, LOC104802446, LOC104811748, LOC104821522, TRNAP-UGG, LOC104808226, LOC104806314, LOC104819204, LOC104800479, LOC104823644, LOC104808110, LOC104810134,
LOC104810072, LOC104809005, LOC104823564, LOC104808970, LOC104825480, LOC104809752, LOC104818373, LOC104823151, LOC104827016, LOC104825559, LOC104807397, LOC104807401, LOC104810482, LOC104824057, LOC104815401, LOC104818253, LOC104819577, LOC104803026, LOC104822110, LOC104806943, LOC104814841, LOC104813595, LOC104822120, LOC104826679, LOC104803891,
LOC104824363, LOC104805648, LOC104803593, LOC104806204, LOC104809494, LOC104812662, LOC104827199, LOC104816140, LOC104798331, LOC104810524, LOC104823948, LOC104823163, LOC104798555, LOC104816106, TRNAS-AGA, LOC104809772, LOC104807586, LOC104815956, LOC104815927, LOC104806175, LOC104806700, LOC104820660, LOC104815321, LOC104819030, LOC104804257,
LOC104799287, LOC104808093, LOC104822641, LOC104808048, LOC104811507, LOC104822131, LOC104819779, LOC104809726, LOC104801450, LOC104813129, LOC104827495, LOC104804852, LOC104808136, LOC104820372, LOC104805088, LOC104799080, LOC104822698, LOC104811750, LOC104805941, LOC104825037, LOC104815038, LOC104800162, LOC104806669, LOC104803861, LOC104823122,
LOC104815594, LOC104817870, LOC104825332, LOC104804515, LOC104809823, LOC104827088, LOC104807906, LOC104820875, LOC104815576, LOC104800240, LOC104804606, LOC104801243, LOC104823598, LOC104807235, LOC104826928, LOC104822132, LOC104806676, LOC104806609, LOC104806909, LOC104821417, LOC104799476, LOC104806911, LOC104801587, LOC104810510, LOC104809263,
LOC104800987, LOC104799121, LOC104815643, LOC104826381, LOC104820888, LOC104820573, LOC104826784, LOC104826801, LOC104799899, LOC104817906, LOC104815384, LOC104809615, LOC104817630, LOC104824384, LOC104813851, LOC104817254, LOC104802557, LOC104809409, LOC104807458, LOC104818226, LOC104819000, LOC104820589, LOC104801254, LOC104804584, LOC104827465,
LOC104827723, LOC104800192, LOC104800642, LOC104806780, LOC104819243, LOC104818641, LOC104804216, LOC104823130, LOC104803066, LOC104811603, LOC104807062, LOC104807887, LOC104821039, LOC104815431, LOC104824464, LOC104824395, LOC104816356, LOC104812442, LOC104811058, LOC104812351, LOC104810354, LOC104798591, LOC104811273, LOC104813495, LOC104803270,
LOC104814405, LOC104819633, LOC104820328, LOC104825057, LOC104803303, LOC104802257, LOC104827511, LOC104802345, LOC104799737, LOC104816834, LOC104814331, LOC104820947, LOC104826731
